A KEGG organism pathway
Organism: Ascochyta rabiei (Eukaryotes > Fungi > Ascomycetes > Dothideomycetes)
Projected from a reference pathway through KEGG orthologs, so not all of it need apply to this organism.

[Reaction sequence 1]
(1) (Glc)2 (GlcNAc)2 (Man)9 (Asn)1 => (Glc)1 (GlcNAc)2 (Man)9 (Asn)1. H2O + G00171 <=> D-Glucose + G00010 (R05980, EC 3.2.1.207). Catalysed by mannosyl-oligosaccharide alpha-1,3-glucosidase: EKO05_0010140.
(2) (Glc)1 (GlcNAc)2 (Man)9 (Asn)1 => (GlcNAc)2 (Man)9 (Asn)1. H2O + G00010 <=> D-Glucose + G00011 (R05981, EC 3.2.1.207). Catalysed by mannosyl-oligosaccharide alpha-1,3-glucosidase: EKO05_0010140.
(3) (GlcNAc)2 (Man)9 (Asn)1 => (GlcNAc)2 (Man)8 (Asn)1. H2O + G00011 <=> D-Mannose + G10694 (R06722, EC 3.2.1.209). Catalysed by endoplasmic reticulum Man9GlcNAc2 1,2-alpha-mannosidase: EKO05_0008400.
(4) (GlcNAc)2 (Man)8 (Asn)1 => (GlcNAc)2 (Man)5 (Asn)1. G10694 + 3 H2O <=> G00012 + 3 D-Mannose (R12479, EC 3.2.1.113). Catalysed by mannosyl-oligosaccharide alpha-1,2-mannosidase: EKO05_0001233, EKO05_0001573, EKO05_0003478, EKO05_0005720, EKO05_0009495, EKO05_0009859, EKO05_0010943, EKO05_0011107, EKO05_0011264.
(5) (GlcNAc)2 (Man)5 (Asn)1 => (GlcNAc)2 (Man)9 (Asn)1. GDP-D-mannose + G10694 <=> GDP + G01813 (R08599, EC 2.4.1.232). Catalysed by alpha 1,6-mannosyltransferase: EKO05_0001181.

[Further reactions]
* (Glc)3 (GlcNAc)2 (Man)9 (PP-Dol)1 + Protein asparagine => Dolichyl diphosphate + (Glc)3 (GlcNAc)2 (Man)9 (Asn)1. Protein asparagine + G00008 <=> Dolichyl diphosphate + G00009 (R05976, EC 2.4.99.18). Catalysed by dolichyl-diphosphooligosaccharide---protein glycosyltransferase subunit 4: EKO05_0001747; dolichyl-diphosphooligosaccharide---protein glycosyltransferase: EKO05_0002174; dolichyl-diphosphooligosaccharide---protein glycosyltransferase subunit 1 (ribophorin I): EKO05_0000529; dolichyl-diphosphooligosaccharide---protein glycosyltransferase subunit 2 (ribophorin II): EKO05_0003991; dolichyl-diphosphooligosaccharide---protein glycosyltransferase subunit DAD1/OST2: EKO05_0002153; dolichyl-diphosphooligosaccharide---protein glycosyltransferase subunit 3/6: EKO05_0000190; dolichyl-diphosphooligosaccharide---protein glycosyltransferase subunit DDOST/WBP1: EKO05_0000165.
* UDP-N-acetyl-D-glucosamine + N-Acetyl-D-glucosaminyldiphosphodolichol <=> UDP + N,N'-Chitobiosyldiphosphodolichol (R05970, EC 2.4.1.141). Catalysed by beta-1,4-N-acetylglucosaminyltransferase: EKO05_0005953.
* GDP-D-mannose + N,N'-Chitobiosyldiphosphodolichol <=> GDP + G00003 (R05972, EC 2.4.1.142). Catalysed by beta-1,4-mannosyltransferase: EKO05_0000585.
* GDP-D-mannose + G00003 <=> GDP + G00004 (R05973, EC 2.4.1.132). Catalysed by alpha-1,3/alpha-1,6-mannosyltransferase: EKO05_0009020.
* G00005 + GDP-D-mannose <=> G10526 + GDP (R06127, EC 2.4.1.131). Catalysed by alpha-1,2-mannosyltransferase: EKO05_0007204.
* G10526 + GDP-D-mannose <=> G00006 + GDP (R06128, EC 2.4.1.131). Catalysed by alpha-1,2-mannosyltransferase: EKO05_0007204.
* GDP-D-mannose + G00004 <=> GDP + G00005 (R06238, EC 2.4.1.257). Catalysed by alpha-1,3/alpha-1,6-mannosyltransferase: EKO05_0009020.
* Dolichyl phosphate D-mannose + G00006 <=> Dolichyl phosphate + G10595 (R06258, EC 2.4.1.258). Catalysed by alpha-1,3-mannosyltransferase: EKO05_0009090.
* Dolichyl phosphate D-mannose + G10596 <=> Dolichyl phosphate + G10597 (R06260, EC 2.4.1.260). Catalysed by alpha-1,6-mannosyltransferase: EKO05_0002388.
* Dolichyl phosphate D-mannose + G10597 <=> Dolichyl phosphate + G00007 (R06261, EC 2.4.1.261). Catalysed by alpha-1,2-mannosyltransferase: EKO05_0000334.

[Interactions and regulation (reference wiring, genes placed by orthology)]
* Key: -> activation, -| inhibition, => induced expression, =| repressed expression, --- binding, -+- dissociation, ..> indirect effect, -/- lost interaction, ... state change.
* EKO05_0008400 [MAN1B] is linked to EKO05_0001233 [MAN1A_C] group (EKO05_0001233 [MAN1A_C], EKO05_0001573 [MAN1A_C], EKO05_0003478 [MAN1A_C], EKO05_0005720 [MAN1A_C], EKO05_0009495 [MAN1A_C], EKO05_0009859 [MAN1A_C], EKO05_0010943 [MAN1A_C], EKO05_0011107 [MAN1A_C], EKO05_0011264 [MAN1A_C]) (relation type not given)

[Other genes on the map]
* EKO05_0007840: Initiation-specific alpha-1,6-mannosyltransferase [K05529; EC 2.4.1.232]
* EKO05_0002055: alpha-1,6-mannosyltransferase [K05531; EC 2.4.1.-]
* EKO05_0006469: putative alpha-1,6-mannosyltransferase mnn11 [K05532; EC 2.4.1.-]
* EKO05_0009100: Mannan polymerase II complex anp1 subunit [K05533; EC 2.4.1.-]
* EKO05_0010037: mannosyltransferase [K05535; EC 2.4.1.-]
* EKO05_0001052: Beta-N-acetylhexosaminidase [K12373; EC 3.2.1.52]
* EKO05_0007663: Beta-N-acetylhexosaminidase [K12373; EC 3.2.1.52]
* EKO05_0009730: Beta-N-acetylhexosaminidase [K12373; EC 3.2.1.52]

The pathway described above: Various types of N-glycan biosynthesis - Ascochyta rabiei
KEGG pathway arab00513
Class: Metabolism > Glycan biosynthesis and metabolism

[Modules complete in this genome]
* N-glycosylation by oligosaccharyltransferase (M00072)
